Organism: Gossypium hirsutum
Source: MapMan bin assignment (PLAZA 5.0)

Genes assigned to this bin (165):
Gohir.A05G037000, Gohir.D12G132800, Gohir.A09G237100, Gohir.A12G122800, Gohir.A12G195500, Gohir.D07G045333, Gohir.D05G038500, Gohir.A05G275200, Gohir.A13G176000, Gohir.A06G146000, Gohir.A12G129000, Gohir.A09G236900, Gohir.D12G198100, Gohir.D02G142600, Gohir.D05G196100, Gohir.D11G118600, Gohir.A10G082500, Gohir.A05G258850, Gohir.D13G195700, Gohir.D09G237900, Gohir.A12G250000, Gohir.A09G237300, Gohir.A11G079800, Gohir.D01G023547, Gohir.A12G217100,
Gohir.D13G115366, Gohir.A06G084600, Gohir.D07G130000, Gohir.A03G058000, Gohir.D11G118500, Gohir.D01G142700, Gohir.D09G237750, Gohir.A05G192900, Gohir.D06G148700, Gohir.A13G188700, Gohir.A05G036900, Gohir.A07G017700, Gohir.A11G228600, Gohir.D01G075400, Gohir.A02G050900, Gohir.A09G205000, Gohir.A10G201700, Gohir.D13G182300, Gohir.A06G084500, Gohir.D06G081600, Gohir.D03G108100, Gohir.D05G144000, Gohir.D07G087500, Gohir.A09G013400, Gohir.A10G166100,
Gohir.D05G260800, Gohir.D12G198200, Gohir.D12G198233, Gohir.A09G237150, Gohir.D07G009200, Gohir.A03G195200, Gohir.D12G198032, Gohir.D09G237800, Gohir.D12G198300, Gohir.D09G237700, Gohir.D05G260700, Gohir.A01G145400, Gohir.D12G126200, Gohir.A12G061200, Gohir.A05G037100, Gohir.1Z049442, Gohir.A06G143700, Gohir.A03G061500, Gohir.D12G197900, Gohir.D10G106300, Gohir.D10G051600, Gohir.A07G017800, Gohir.A10G201600, Gohir.D12G061300, Gohir.A11G056100,
Gohir.A07G008900, Gohir.A07G084600, Gohir.D08G224750, Gohir.D10G120000, Gohir.D11G014900, Gohir.A12G195466, Gohir.D08G142500, Gohir.A03G061400, Gohir.D12G219600, Gohir.D05G038401, Gohir.A05G141600, Gohir.D13G192500, Gohir.D13G112800, Gohir.A11G269600, Gohir.A12G101200, Gohir.A09G237000, Gohir.A12G195433, Gohir.A07G117100, Gohir.A11G113500, Gohir.D03G104500, Gohir.D12G126500, Gohir.D11G308932, Gohir.D05G171600, Gohir.D06G185300, Gohir.D11G279800,
Gohir.D08G086833, Gohir.D02G055800, Gohir.A06G175600, Gohir.D11G279900, Gohir.A12G122500, Gohir.A13G185800, Gohir.A07G125900, Gohir.A11G293900, Gohir.D11G092166, Gohir.D09G012000, Gohir.A10G047600, Gohir.D08G224800, Gohir.A03G058100, Gohir.A08G101048, Gohir.D11G060200, Gohir.A08G121200, Gohir.D06G081500, Gohir.D01G142800, Gohir.A13G110400, Gohir.A06G067700, Gohir.D02G229600, Gohir.A01G034700, Gohir.D02G216200, Gohir.D12G127200, Gohir.D13G137400,
Gohir.D09G238000, Gohir.A03G119200, Gohir.A03G008150, Gohir.D10G209900, Gohir.D10G210000, Gohir.A05G414600, Gohir.D12G250800, Gohir.A13G133900, Gohir.D11G084500, Gohir.D06G066300, Gohir.D12G197966, Gohir.D05G260950, Gohir.D09G198700, Gohir.A05G141700, Gohir.D04G001500, Gohir.A12G128850, Gohir.A12G123600, Gohir.A08G077250, Gohir.A09G144100, Gohir.D11G229900, Gohir.D12G198266, Gohir.A05G168450, Gohir.D07G017600, Gohir.A09G237200, Gohir.D03G104633,
Gohir.D05G143900, Gohir.D07G121400, Gohir.A11G269700, Gohir.A07G041200, Gohir.A01G145300, Gohir.D12G132600, Gohir.D03G162800, Gohir.A11G014800, Gohir.D12G104100, Gohir.D09G139900, Gohir.D05G260900, Gohir.D07G017500, Gohir.A08G208020, Gohir.D09G238200, Gohir.A01G090100

MapMan bin: Cell wall organisation > pectin > homogalacturonan > modification and degradation > pectin methylesterase
Identifier: 21.3.1.2.1
Parent bin: Cell wall organisation > pectin > homogalacturonan > modification and degradation
